MapMan bin: RNA processing > RNA modification > mRNA methylation > N6-methyladenosine methylation reading > methylation reader (ECT)
Species: Amborella trichopoda
Database: MapMan bin assignment (PLAZA 5.0)
Identifier: 16.5.8.2.1
Parent bin: RNA processing > RNA modification > mRNA methylation > N6-methyladenosine methylation reading

Genes assigned to this bin (5):
ATR1091G091, ATR0737G129, ATR1136G121, ATR0626G024, ATR0697G168
